A KEGG organism pathway
Organism: Listeria seeligeri (Prokaryotes > Bacteria > Bacilli > Listeria)
Derived from the reference map by orthology, which does not show that the pathway is active here.

Reactions
- 4-Methylcatechol => 2-Hydroxy-5-methyl-cis,cis-muconic semialdehyde. 4-Methylcatechol + Oxygen <=> 2-Hydroxy-5-methyl-cis,cis-muconic semialdehyde (R05295, EC 1.13.11.2). Catalysed by catechol 2,3-dioxygenase: lse_0562.
- 2-Hydroxy-5-methyl-cis,cis-muconate <=> 2-Oxo-5-methyl-cis-muconate (R05389, EC 5.3.2.6). Catalysed by 4-oxalocrotonate tautomerase: lse_2471.
- 2,3-Dihydroxytoluene => 2-Hydroxy-6-keto-2,4-heptadienoate. 2,3-Dihydroxytoluene + Oxygen <=> 2-Hydroxy-6-keto-2,4-heptadienoate (R04089, EC 1.13.11.2). Catalysed by catechol 2,3-dioxygenase: lse_0562.

Name of this pathway: Xylene degradation - Listeria seeligeri
KEGG pathway lsg00622
Class: Metabolism > Xenobiotics biodegradation and metabolism
